NUDT22
Organism: Homo sapiens

Predicted complexes listed under this subunit:
NUDT22, SPATA7 [hu.MAP3]
ADGRB1, NUDT22 [hu.MAP3]
ADGRB1, NUDT22, SPATA7 [hu.MAP3]